A pathway in Danio rerio.

How the pathway is wired:
- kitb {+} -> (pik3ca, pik3r1, pik3r2, pik3cb, pik3cd, pik3r3b)
- kitb {+} -> (kras, nras, hrasb) (dashed line)
- (pik3ca, pik3r1, pik3r2, pik3cb, pik3cd, pik3r3b) -> PIP3 [melanocyte]
- PIP3 [melanocyte] -> (LO018430.2, akt3a, akt2l)
- (LO018430.2, akt3a, akt2l) -| BAD {P at Ser75} [melanocyte]
- (LO018430.2, akt3a, akt2l) -> Cell survival [melanocyte] (dashed line)
- (LO018430.2, akt3a, akt2l) -> mdm2 [nucleus]
- BAD {P at Ser75} [melanocyte] -> Cell survival [nucleus] (dashed line)
- mdm2 [nucleus] -| tp53 [nucleus]
- tp53 [nucleus] drives transcription or translation of cdkn1a [nucleus]
- cdkn1a [nucleus] -| cdk6:cdk4:ccnd1 {P at Thr286} complex
- (kras, nras, hrasb) -> (pik3ca, pik3r1, pik3r2, pik3cb, pik3cd, pik3r3b)
- (kras, nras, hrasb) -> (araf, braf, raf1a {P at Thr491})
- (araf, braf, raf1a {P at Thr491}) -> (map2k1 {P at Ser222, P at Ser218}, map2k2a {P at Ser226, P at Ser222})
- (map2k1 {P at Ser222, P at Ser218}, map2k2a {P at Ser226, P at Ser222}) -> (mapk1 {P at Tyr187, P at Thr185}, mapk3 {P at Thr202, P at Tyr204})
- (mapk1 {P at Tyr187, P at Thr185}, mapk3 {P at Thr202, P at Tyr204}) -> (cttn {P at Ser405, P at Ser418}, exoc7 {P at Ser250}) (promoted by braf [melanocyte]; PMID 40872623)
- (mapk1 {P at Tyr187, P at Thr185}, mapk3 {P at Thr202, P at Tyr204}) -> (cdk4, ccnd1) (dashed line)
- (cttn {P at Ser405, P at Ser418}, exoc7 {P at Ser250}) -> MMP secretion from tumor cells and actin filament assembly [melanocyte]
- (cdk4, ccnd1) -> Proliferation, differentiation [nucleus] (dashed line)
- grm3 [melanocyte] -> (map2k1 {P at Ser222, P at Ser218}, map2k2a {P at Ser226, P at Ser222}) (dashed line)
- grin2ab [melanocyte] -> (CALM1, calm2a (calm2b), CALM3, calm3a (calm2b), calml4b, cabp2b, CALML6) (dashed line)
- (CALM1, calm2a (calm2b), CALM3, calm3a (calm2b), calml4b, cabp2b, CALML6) -> (kras, nras, hrasb) (dashed line)
- kdr {+} [melanocyte] -> (kras, nras, hrasb) (dashed line)
- si:dkey-30c15.12 {v} [melanocyte] -> Disruption of keratinocyte-melanocyte adhesion [melanocyte] (dashed line)
- Disruption of keratinocyte-melanocyte adhesion [melanocyte] -> Invasion [melanocyte] (dashed line)
- ITGA [melanocyte] -> rac1a [melanocyte]
- rac1a [melanocyte] -> vclb [melanocyte]
- rac1a [melanocyte] -> pak1 [melanocyte]
- pak1 [melanocyte] -> [Regulation of actin cytoskeleton] [melanocyte]
- pak1 [melanocyte] -> [p38 MAPK signaling] [melanocyte]
- erbb4b [melanocyte] -> (pik3ca, pik3r1, pik3r2, pik3cb, pik3cd, pik3r3b)
- grb2a:sos2:sos1:SHC2:ptpn11a complex -> (kras, nras, hrasb) (dashed line)
- stk19 (whr1) [melanocyte] -> (kras, nras, hrasb)
- nf1a [melanocyte] -| nras [melanocyte]
- (Vemurafenib, Sorafenib, Regorafenib, Dabrafenib) -| braf [melanocyte]
- braf [melanocyte] -> RhoA [melanocyte] (PMID 31659259, 40872623)
- braf [melanocyte] -> pde5ab [melanocyte] (PMID 40872623)
- RhoA [melanocyte] -> (RhoA, RhoB, RhoC)
- RhoA [melanocyte] -> Cell reorganization migration, and tissue invasion [melanocyte]
- pde5ab [melanocyte] -> cGMP [melanocyte]
- cGMP [melanocyte] -> Cell reorganization migration, and tissue invasion [melanocyte]
- prex2 [melanocyte] -| ptenb [melanocyte]
- ptenb [melanocyte] -| PIP3 [melanocyte]
- (trametinib, Cobimetinib, Binimetinib) -| (map2k1 {P at Ser222, P at Ser218}, map2k2a {P at Ser226, P at Ser222})
- DNA damage [nucleus] -> tp53 [nucleus] (dashed line)
- tp53 [nucleus] drives transcription or translation of (cdkn1a, baxa (LOC100004321), ddb2, polk, BAK1, gadd45gb.1, gadd45aa, gadd45bb)
- (cdkn1a, baxa (LOC100004321), ddb2, polk, BAK1, gadd45gb.1, gadd45aa, gadd45bb) -> Uncontrolled proliferation Increased survival Genomic instability [nucleus] (dashed line)
- mitfb [nucleus] -> Survival Resistance to chemotherapy [nucleus] (dashed line)
- p14 ARF (CDKN2A) [nucleus] -| mdm2 [nucleus] (PMID 9529249)
- CDKN2A [nucleus] -| cdk4 [nucleus]
- (rb1, e2f1, E2F2, e2f3) -> rb1 {P at Ser249} [nucleus]
- (rb1, e2f1, E2F2, e2f3) -> (e2f1, E2F2, e2f3) (promoted by cdk6:cdk4:ccnd1 {P at Thr286} complex)
- (e2f1, E2F2, e2f3) -> G1/S progression [nucleus] (dashed line)

Members (60): kras, nras, grm3, nf1a, vclb, rac1a, mdm2, si:dkey-30c15.12, pde5ab, kdr, kitb, erbb4b, prex2, whr1, mitfb, pak1, grb2a, sos2, sos1, hrasb, araf, braf, raf1a, map2k1, mapk1, mapk3, map2k2a, shc2, pik3ca, pik3r1, pik3r2, pik3cb, pik3cd, pik3r3b, LO018430.2, akt3a, akt2l, ptenb, grin2ab, calm2b, calml4b, cabp2b, tp53, cdkn1a, LOC100004321, ddb2, polk, gadd45gb.1, gadd45aa, gadd45bb, cdk6, rb1, cdk4, ccnd1, e2f1, e2f2, e2f3, cttn, exoc7, ptpn11a

Compounds: cGMP, trametinib, Vemurafenib, Sorafenib, PIP3, Regorafenib, Dabrafenib, Cobimetinib, Binimetinib

Pathway name: Melanoma
Organism: Danio rerio. WikiPathways WP4685.
This pathway was inferred from Homo sapiens pathway WP4685.gpml (WP4685_r142148) with a 82.0% conversion rate.
Classified as: cancer pathway; disease pathway; melanocyte; melanoma

Melanoma, or malignant melanoma, is a highly aggressive cancer that develops in melanocytes. Many genes have been found to be mutated or amplified in melanoma, with the most commonly mutated genes being BRAF, CDKN2A, NRAS and TP53. MAPK and PI3K/Akt signaling are central to melanoma. 

This pathway is a summary of information from figures 1 and 2 from Kunz and Vera and supplemented with information from KEGG. 

CDKN2A is frequently mutated in melanoma and germline mutations are associated with an increased susceptibility of developing skin cancer. The CDKN2A encodes two proteins, p16 (INK4A) and p14ARF, with different functions. p16 binds to CDK4, which prevents phosphorylation of Rb, thereby controlling the G1 to S transition. Without functioning p16, G1 to S transition can proceed. p14ARF is central to cell cycle regulation, inhibiting MDM2, which normally degrades p53, so loss of p14ARF has a similar effect to loss of p53. 

Protein phosphorylation sites were added based on information from PhosphoSitePlus (R), www.phosphosite.org.

Linked pathways: Cell Cycle; p38 MAPK signaling; Regulation of actin cytoskeleton
Diagram labels: RTK; Legend; Activating mutation; Inactivating mutation or loss of heterozygosity; Amplification; Phosphorylation; Decreased expression; Melanocyte; Nucleus
Notes on components:
- RhoA: "The RhoA subfamily (RhoA, RhoB, and RhoC) of GTPases [...] In melanoma the RhoA subfamily, especially RhoC, promotes invasion and metastasis 5, 22, 50, and inhibition of the RhoA isoform suppresses tumor growth" Source: https://doi.org/10.1038/s41388-019-1074-1
- BAD {P at Ser75}: SOS1; son of sevenless homolog 1 (Drosophila)
- cdk6: CDK6; cyclin-dependent kinase 6 [EC:2.7.1.-]
- cdk4: CDK4; cyclin-dependent kinase 4 [EC:2.7.1.-]
- ccnd1 {P at Thr286}: CCND3; cyclin D3
- e2f1: E2F1; E2F transcription factor 1
- E2F2: E2F2; E2F transcription factor 2
- e2f3: E2F3; E2F transcription factor 3
- p14 ARF (CDKN2A): Alternate reading frame product of CDKN2A
- ccnd1: CCND3; cyclin D3
Literature for components:
- grm3: PMID 21946352
- nf1a: PMID 26091043
- rac1a: PMID 22817889, 26091043, 22842228
- kdr {+}: PMID 26091043
- kitb {+}: PMID 26091043, 22453014
- erbb4b: PMID 19718025
- prex2: PMID 22622578
- stk19 (whr1): PMID 22817889
- mitfb: PMID 16001072
- grin2ab: PMID 30987166
- ptpn11a: PMID 27650545
References:
- Ren J et al. (2012) ERK1/2 regulate exocytosis through direct phosphorylation of the exocyst component Exo70. Dev Cell. PMID 22595671
- Berger MF et al. (2012) Melanoma genome sequencing reveals frequent PREX2 mutations. Nature. PMID 22622578
- Zhang RY et al. (2016) SHP2 phosphatase as a novel therapeutic target for melanoma treatment. Oncotarget. PMID 27650545
- Cosci I et al. (2025) Molecular Basis of BRAF Inhibitor Resistance in Melanoma: A Systematic Review. Pharmaceuticals (Basel). PMID 40872623
- https://www.kegg.jp/dbget-bin/www_bget?pathway+hsa05218. KEGG Pathway hsa05218
- Zhang Y et al. (1998) ARF promotes MDM2 degradation and stabilizes p53: ARF-INK4a locus deletion impairs both the Rb and p53 tumor suppression pathways. Cell. PMID 9529249
- Prickett TD et al. (2009) Analysis of the tyrosine kinome in melanoma reveals recurrent mutations in ERBB4. Nat Genet. PMID 19718025
- Misek SA et al. (2020) Rho-mediated signaling promotes BRAF inhibitor resistance in de-differentiated melanoma cells. Oncogene. PMID 31659259
- Postow MA et al. (2012) Therapeutic implications of KIT in melanoma. Cancer J. PMID 22453014
- Krauthammer M et al. (2012) Exome sequencing identifies recurrent somatic RAC1 mutations in melanoma. Nat Genet. PMID 22842228
- Hodis E et al. (2012) A landscape of driver mutations in melanoma. Cell. PMID 22817889
- (2015) Genomic Classification of Cutaneous Melanoma. Cell. PMID 26091043
- Kunz M et al. (2019) Modelling of Protein Kinase Signaling Pathways in Melanoma and Other Cancers. Cancers (Basel). PMID 30987166
- Garraway LA et al. (2005) Integrative genomic analyses identify MITF as a lineage survival oncogene amplified in malignant melanoma. Nature. PMID 16001072
- Prickett TD et al. (2011) Exon capture analysis of G protein-coupled receptors identifies activating mutations in GRM3 in melanoma. Nat Genet. PMID 21946352
- Yelamos O et al. (2016) Non-overlapping Clinical and Mutational Patterns in Melanomas from the Female Genital Tract and Atypical Genital Nevi Journal of Investigative Dermatology. PMID PMC5031419